# Pseudomonas fulva FDAARGOS_167

Carbohydrate-active enzymes of this genome, by CAZy family (locus or protein name [GenBank protein]).
Taxonomy ID: 47880
Lineage: cellular organisms; Bacteria; Pseudomonadati; Pseudomonadota; Gammaproteobacteria; Pseudomonadales; Pseudomonadaceae; Pseudomonas; Pseudomonas putida group
Glycoside Hydrolases (GH) in 28 proteins; GlycosylTransferases (GT) in 43 proteins; Polysaccharide Lyases (PL) in 2 proteins; Carbohydrate Esterases (CE) in 2 proteins; Auxiliary Activitys (AA) in 1 proteins; Carbohydrate-Binding Modules (CBM) in 7 proteins

GH3 (3): AL527_04575 [AVF54506.1]; AL527_15850 [AVF57838.1]; AL527_07430 [AVF55010.1]
GH13 (4): AL527_13080 (TreS) [AVF56025.1]; AL527_13085 [AVF56026.1]; AL527_13060 [AVF56021.1]; AL527_09540 (TreS) [AVF55385.1]
GH15 (2): AL527_13030 [AVF56015.1]; AL527_08890 [AVF57763.1]
GH17 (1): AL527_15685 [AVF57837.1]
GH23 (3): AL527_08035 [AVF55114.1]; AL527_16710 [AVF56677.1]; AL527_07365 [AVF54997.1]
GH23+CBM50+CBM50 (1): AL527_13580 [AVF56107.1]
GH50 (1): AL527_05075 [AVF54602.1]
GH73 (1): AL527_14760 [AVF56325.1]
GH77 (1): AL527_13055 (MalQ) [AVF56020.1]
GH102 (1): AL527_01480 [AVF53935.1]
GH103 (2): AL527_02320 [AVF54097.1]; AL527_02285 (MltB) [AVF54090.1]
GH148 (1): AL527_10290 [AVF55517.1]
GH186 (1): AL527_01210 [AVF53884.1]
GHnc (2): AL527_06420 (MltG) [AVF54843.1]; AL527_02290 [AVF54091.1]
GT1 (1): AL527_11915 [AVF57799.1]
GT2 (13): AL527_10345 [AVF55527.1]; AL527_10320 [AVF55523.1]; AL527_05740 [AVF54720.1]; AL527_20180 [AVF57303.1]; AL527_05730 [AVF54718.1]; AL527_01655 [AVF53969.1]; AL527_03850 [AVF54375.1]; AL527_05820 [AVF54735.1]; AL527_01215 [AVF53885.1]; AL527_10330 [AVF57779.1]; AL527_10630 [AVF55579.1]; AL527_13210 [AVF56047.1]; AL527_05815 (fragment) [AVF54734.1]
GT2+GH17 (1): AL527_16375 [AVF56616.1]
GT2+GT4+GT4 (1): AL527_05795 [AVF54730.1]
GT4 (9): AL527_05790 [AVF54729.1]; AL527_17815 [AVF57856.1]; AL527_05865 [AVF54744.1]; AL527_01650 [AVF53968.1]; AL527_10340 [AVF55526.1]; AL527_04445 [AVF54484.1]; AL527_05860 [AVF54743.1]; AL527_19865 [AVF57243.1]; AL527_01635 [AVF53966.1]
GT4+GT4 (1): AL527_05720 [AVF54716.1]
GT5 (1): AL527_13045 [AVF56018.1]
GT9 (2): AL527_19870 (WaaC) [AVF57244.1]; AL527_19875 (WaaF) [AVF57245.1]
GT19 (1): AL527_16260 [AVF56593.1]
GT26 (1): AL527_10350 [AVF55528.1]
GT28 (1): AL527_04130 (MurG) [AVF54425.1]
GT30 (1): AL527_01710 [AVF53980.1]
GT35 (1): AL527_01130 [AVF53869.1]
GT51 (4): AL527_20325 [AVF57331.1]; AL527_20440 [AVF57353.1]; AL527_03340 (MrcB) [AVF54285.1]; AL527_18730 [AVF57041.1]
GT104 (1): AL527_06080 (EarP) [AVF54785.1]
GT119 (2): AL527_04125 (FtsW) [AVF54424.1]; AL527_02280 [AVF54089.1]
GT121 (1): AL527_01670 [AVF53972.1]
PL5 (1): AL527_03820 [AVF54370.1]
PL42 (1): AL527_05800 [AVF54731.1]
CE4 (1): AL527_14240 (PuuE) [AVF56226.1]
CE11 (1): AL527_04160 [AVF54431.1]
AA10 (1): AL527_03565 [AVF54323.1]
CBM48+GH13 (3): AL527_13070 (GlgX) [AVF56023.1]; AL527_13075 [AVF56024.1]; AL527_13050 (TreZ) [AVF56019.1]
CBM50 (3): AL527_01840 [AVF54005.1]; AL527_00785 [AVF53805.1]; AL527_16175 [AVF56577.1]